Organism: Rhodotorula toruloides NP11. Proteins placed by automatic annotation (unreviewed entries).

Member: acyl-CoA oxidase (EC 1.3.3.6). Genes: RHTO_03890 (M7WHA9), RHTO_03776 (M7XII7)
  a 2,3-saturated acyl-CoA + O2 = a (2E)-enoyl-CoA + H2O2 [RHEA:38959]
Other members. Genes: RHTO_03787 (M7X8J2)

Pathway: peroxisomal fatty acid beta-oxidation (lipid metabolism) in Rhodotorula toruloides NP11.
